Peptidoglycan recycling in Gemmatimonas groenlandica

Class: Cell wall biogenesis. Proteins placed by automatic annotation (unreviewed entries).

Member: anhydro-N-acetylmuramic acid kinase (EC 2.7.1.170). Genes: anmK (HKW67_10180, A0A6M4IUM2)
  1,6-anhydro-N-acetyl-beta-muramate + ATP + H2O = N-acetyl-D-muramate 6-phosphate + ADP + H(+) [RHEA:24952]
